Pentose phosphate pathway in Ancylobacter pratisalsi

Class: Carbohydrate degradation. Proteins placed by automatic annotation (unreviewed entries).

Sub-pathway: D-ribose 5-phosphate from D-ribulose 5-phosphate (non-oxidative stage)
Step 1 of 1: ribose-5-phosphate isomerase (EC 5.3.1.6). Genes: rpiA (G3A50_03390, A0A6P1YJK2)
  aldehydo-D-ribose 5-phosphate = D-ribulose 5-phosphate [RHEA:14657]

Sub-pathway: D-glyceraldehyde 3-phosphate and beta-D-fructose 6-phosphate from D-ribose 5-phosphate and D-xylulose 5-phosphate (non-oxidative stage)
Step 2 of 3: transaldolase (EC 2.2.1.2). Genes: tal (G3A50_08825, A0A6P1YNJ8)
  D-sedoheptulose 7-phosphate + D-glyceraldehyde 3-phosphate = D-erythrose 4-phosphate + beta-D-fructose 6-phosphate [RHEA:17053]

Sub-pathway: D-ribulose 5-phosphate from D-glucose 6-phosphate (oxidative stage)
Step 1 of 3: glucose-6-phosphate dehydrogenase (NADP(+)) (EC 1.1.1.49); glucose-6-phosphate dehydrogenase [NAD(P)(+)] (EC 1.1.1.363). Genes: zwf (G3A50_10655, A0A6P1YMD2), zwf (G3A50_09880, A0A6P1YMR5)
  D-glucose 6-phosphate + NADP(+) = 6-phospho-D-glucono-1,5-lactone + NADPH + H(+) [RHEA:15841]
Step 2 of 3: 6-phosphogluconolactonase (EC 3.1.1.31). Genes: pgl (G3A50_10650, A0A6P1YLC8)
  6-phospho-D-glucono-1,5-lactone + H2O = 6-phospho-D-gluconate + H(+) [RHEA:12556]

Not placed at a step:
Other members. Genes: gnd (G3A50_09875, A0A6P1YLG9)
